Pathway: Citrate cycle (TCA cycle) - Denitrificimonas caeni
KEGG pathway dce00020
Organism: Denitrificimonas caeni (Prokaryotes > Bacteria > other Gammaproteobacteria > Denitrificimonas)
Projected from a reference pathway through KEGG orthologs, so not all of it need apply to this organism.
Class: Metabolism > Carbohydrate metabolism

[Citrate cycle (TCA cycle, Krebs cycle) (module M00009, complete in this genome)]
1. Acetyl-CoA + Oxaloacetate <=> Citrate. Citrate + CoA <=> Acetyl-CoA + H2O + Oxaloacetate (R00351, EC 2.3.3.1). Catalysed by citrate synthase: gltA (O6P33_06675).
2. Citrate <=> Isocitrate. Citrate <=> cis-Aconitate + H2O (R01325, EC 4.2.1.3). Catalysed by aconitate hydratase: O6P33_09240; aconitate hydratase 2 / 2-methylisocitrate dehydratase: acnB (O6P33_09455). Then: Isocitrate <=> cis-Aconitate + H2O (R01900, EC 4.2.1.3). Catalysed by aconitate hydratase: O6P33_09240; aconitate hydratase 2 / 2-methylisocitrate dehydratase: acnB. Alternatively: Citrate <=> Isocitrate (R01324, EC 4.2.1.3). Catalysed by aconitate hydratase: O6P33_09240; aconitate hydratase 2 / 2-methylisocitrate dehydratase: acnB.
3. Isocitrate => 2-Oxoglutarate. Isocitrate + NADP+ <=> Oxalosuccinate + NADPH + H+ (R01899, EC 1.1.1.42). Catalysed by isocitrate dehydrogenase: icd (O6P33_08425). Then: Oxalosuccinate <=> 2-Oxoglutarate + CO2 (R00268, EC 1.1.1.42). Catalysed by isocitrate dehydrogenase: icd. Alternatively: Isocitrate + NADP+ <=> 2-Oxoglutarate + CO2 + NADPH + H+ (R00267, EC 1.1.1.42). Catalysed by isocitrate dehydrogenase: icd.
4. 2-Oxoglutarate + Enzyme N6-(lipoyl)lysine => [Dihydrolipoyllysine-residue succinyltransferase] S-succinyldihydrolipoyllysine. 2-Oxoglutarate + Thiamin diphosphate <=> 3-Carboxy-1-hydroxypropyl-ThPP + CO2 (R00621, EC 1.2.4.2). Catalysed by 2-oxoglutarate dehydrogenase E1 component: O6P33_06700. Then: 3-Carboxy-1-hydroxypropyl-ThPP + Enzyme N6-(lipoyl)lysine <=> [Dihydrolipoyllysine-residue succinyltransferase] S-succinyldihydrolipoyllysine + Thiamin diphosphate (R03316, EC 1.2.4.2). Catalysed by 2-oxoglutarate dehydrogenase E1 component: O6P33_06700. Alternatively: 2-Oxoglutarate + Enzyme N6-(lipoyl)lysine <=> [Dihydrolipoyllysine-residue succinyltransferase] S-succinyldihydrolipoyllysine + CO2 (R01700, EC 1.2.4.2). Catalysed by 2-oxoglutarate dehydrogenase E1 component: O6P33_06700.
5. [Dihydrolipoyllysine-residue succinyltransferase] S-succinyldihydrolipoyllysine <=> Succinyl-CoA + Enzyme N6-(dihydrolipoyl)lysine. Succinyl-CoA + Enzyme N6-(dihydrolipoyl)lysine <=> CoA + [Dihydrolipoyllysine-residue succinyltransferase] S-succinyldihydrolipoyllysine (R02570, EC 2.3.1.61). Catalysed by 2-oxoglutarate dehydrogenase E2 component (dihydrolipoamide succinyltransferase): odhB (O6P33_06705).
6. Enzyme N6-(dihydrolipoyl)lysine <=> Enzyme N6-(lipoyl)lysine. Enzyme N6-(dihydrolipoyl)lysine + NAD+ <=> Enzyme N6-(lipoyl)lysine + NADH + H+ (R07618, EC 1.8.1.4). Catalysed by dihydrolipoyl dehydrogenase: O6P33_09670, lpdA (O6P33_06710).
7. Succinyl-CoA <=> Succinate. ATP + Succinate + CoA <=> ADP + Orthophosphate + Succinyl-CoA (R00405, EC 6.2.1.5). Catalysed by succinyl-CoA synthetase alpha subunit: sucD (O6P33_06720); succinyl-CoA synthetase beta subunit: sucC (O6P33_06715). Alternatively: Succinyl-CoA + Acetate <=> Acetyl-CoA + Succinate (R10343, EC 2.8.3.18). Catalysed by succinyl-CoA:acetate CoA-transferase: O6P33_03320.
8. Succinate <=> Fumarate. Quinone + Succinate <=> Hydroquinone + Fumarate (R02164, EC 1.3.5.1). Catalysed by succinate dehydrogenase flavoprotein subunit: sdhA (O6P33_06690); succinate dehydrogenase iron-sulfur subunit: O6P33_06695; succinate dehydrogenase cytochrome b subunit: sdhC (O6P33_06680); succinate dehydrogenase membrane anchor subunit: sdhD (O6P33_06685).
9. Fumarate <=> (S)-Malate. (S)-Malate <=> Fumarate + H2O (R01082, EC 4.2.1.2). Catalysed by fumarate hydratase, class I: O6P33_04230; fumarate hydratase, class II: O6P33_09830.
10. (S)-Malate => Oxaloacetate. (S)-Malate + Quinone <=> Oxaloacetate + Hydroquinone (R00361, EC 1.1.5.4). Catalysed by malate dehydrogenase (quinone): mqo (O6P33_12825).

[Pyruvate oxidation, pyruvate => acetyl-CoA (module M00307, complete in this genome)]
1. Pyruvate + Thiamin diphosphate => 2-(alpha-Hydroxyethyl)thiamine diphosphate. Pyruvate + Thiamin diphosphate <=> 2-(alpha-Hydroxyethyl)thiamine diphosphate + CO2 (R00014, EC 1.2.4.1). Catalysed by pyruvate dehydrogenase E1 component: aceE (O6P33_03905).
2. 2-(alpha-Hydroxyethyl)thiamine diphosphate + Enzyme N6-(lipoyl)lysine <=> [Dihydrolipoyllysine-residue acetyltransferase] S-acetyldihydrolipoyllysine + Thiamin diphosphate (R03270, EC 1.2.4.1). Catalysed by pyruvate dehydrogenase E1 component: aceE.
3. [Dihydrolipoyllysine-residue acetyltransferase] S-acetyldihydrolipoyllysine <=> Acetyl-CoA + Enzyme N6-(dihydrolipoyl)lysine. Acetyl-CoA + Enzyme N6-(dihydrolipoyl)lysine <=> CoA + [Dihydrolipoyllysine-residue acetyltransferase] S-acetyldihydrolipoyllysine (R02569, EC 2.3.1.12). Catalysed by pyruvate dehydrogenase E2 component (dihydrolipoyllysine-residue acetyltransferase): aceF (O6P33_03910).
- Alternative to steps 1-3: Pyruvate => Acetyl-CoA. Pyruvate + CoA + NAD+ <=> Acetyl-CoA + CO2 + NADH + H+ (R00209, EC 1.2.1.104). Catalysed by pyruvate dehydrogenase E1 component: aceE; dihydrolipoyl dehydrogenase: O6P33_09670, lpdA; pyruvate dehydrogenase E2 component (dihydrolipoyllysine-residue acetyltransferase): aceF. Alternatively: 2 Reduced ferredoxin + Acetyl-CoA + CO2 + 2 H+ <=> 2 Oxidized ferredoxin + Pyruvate + CoA (R01196, EC 1.2.7.1). Catalysed by pyruvate-ferredoxin/flavodoxin oxidoreductase: nifJ (O6P33_10110). Alternatively: Pyruvate + CoA + Oxidized flavodoxin <=> Acetyl-CoA + CO2 + Reduced flavodoxin (R10866, EC 1.2.8.1). Catalysed by pyruvate-ferredoxin/flavodoxin oxidoreductase: nifJ.
4. Enzyme N6-(dihydrolipoyl)lysine <=> Enzyme N6-(lipoyl)lysine. Reaction R07618 (O6P33_09670, lpdA), as in step 6 of module M00009.

[Further reactions]
- Oxaloacetate => Phosphoenolpyruvate. ATP + Oxaloacetate <=> ADP + Phosphoenolpyruvate + CO2 (R00341, EC 4.1.1.49). Catalysed by phosphoenolpyruvate carboxykinase (ATP): O6P33_03255.

[Modules complete in this genome]
- Citrate cycle, first carbon oxidation, oxaloacetate => 2-oxoglutarate (M00010)
- Citrate cycle, second carbon oxidation, 2-oxoglutarate => oxaloacetate (M00011)
- Gluconeogenesis, oxaloacetate => fructose-6P (M00003)
- Citrate cycle (TCA cycle, Krebs cycle) (M00009)
- Pyruvate oxidation, pyruvate => acetyl-CoA (M00307)
- Methylcitrate cycle (M00982)
